Organism: Elaeis guineensis
Source: MapMan bin assignment (PLAZA 5.0)

Genes assigned to this bin (1):
- p5.00_sc00027_p0083

MapMan bin: Amino acid metabolism > degradation > branched-chain amino acid > valine > methylmalonate-semialdehyde dehydrogenase
Identifier: 4.2.7.6.2
Parent bin: Amino acid metabolism > degradation > branched-chain amino acid > valine
